Carbon fixation pathways in prokaryotes - Peptoniphilus sp. ING2-D1G
KEGG pathway ped00720
Organism: Peptoniphilus sp. ING2-D1G (Prokaryotes > Bacteria > other Bacillota > Peptoniphilus)
The steps and any description are KEGG's general ones. This genome's genes are matched to them by orthology.
Class: Metabolism > Energy metabolism

[Phosphate acetyltransferase-acetate kinase pathway, acetyl-CoA => acetate (module M00579, complete in this genome)]
(1) Acetyl-CoA <=> Acetyl phosphate. Acetyl-CoA + Orthophosphate <=> CoA + Acetyl phosphate (R00230, EC 2.3.1.8). Catalysed by phosphate acetyltransferase: pta (ING2D1G_1166).
(2) Acetyl phosphate <=> Acetate. ATP + Acetate <=> ADP + Acetyl phosphate (R00315, EC 2.7.2.1). Catalysed by acetate kinase: ackA (ING2D1G_0664).

[Further reactions]
Acetyl-CoA => Malonyl-CoA. ATP + Acetyl-CoA + HCO3- <=> ADP + Orthophosphate + Malonyl-CoA (R00742, EC 6.4.1.2). Catalysed by acetyl-CoA carboxylase, biotin carboxylase subunit: accC1 (ING2D1G_1346); acetyl-CoA carboxylase carboxyl transferase subunit alpha: accA (ING2D1G_1344); acetyl-CoA carboxylase carboxyl transferase subunit beta: accD (ING2D1G_1345); acetyl-CoA carboxylase biotin carboxyl carrier protein: ING2D1G_1347.
Fumarate <=> (S)-Malate. (S)-Malate <=> Fumarate + H2O (R01082, EC 4.2.1.2). Catalysed by fumarate hydratase, class II: fumC (ING2D1G_0868).
4-Hydroxybutyryl-CoA => Crotonoyl-CoA. 4-Hydroxybutyryl-CoA <=> Crotonoyl-CoA + H2O (R10782, EC 4.2.1.120). Catalysed by 4-hydroxybutyryl-CoA dehydratase / vinylacetyl-CoA-Delta-isomerase: abfD (ING2D1G_1210).
Acetoacetyl-CoA => Acetyl-CoA. 2 Acetyl-CoA <=> CoA + Acetoacetyl-CoA (R00238, EC 2.3.1.9). Catalysed by acetyl-CoA C-acetyltransferase: thlA (ING2D1G_1410).
Acetyl-CoA => Pyruvate. 2 Reduced ferredoxin + Acetyl-CoA + CO2 + 2 H+ <=> 2 Oxidized ferredoxin + Pyruvate + CoA (R01196, EC 1.2.7.1). Catalysed by pyruvate-ferredoxin/flavodoxin oxidoreductase: nifJ1 (ING2D1G_0818), nifJ3 (ING2D1G_1204).
Acetyl-CoA => Pyruvate. Pyruvate + CoA + Oxidized flavodoxin <=> Acetyl-CoA + CO2 + Reduced flavodoxin (R10866, EC 1.2.8.1). Catalysed by pyruvate-ferredoxin/flavodoxin oxidoreductase: nifJ1, nifJ3.
Pyruvate => Phosphoenolpyruvate. ATP + Pyruvate + H2O <=> AMP + Phosphoenolpyruvate + Orthophosphate (R00199, EC 2.7.9.2). Catalysed by pyruvate, water dikinase: ppsA (ING2D1G_0640).
Pyruvate => Oxaloacetate. ATP + Pyruvate + HCO3- <=> ADP + Orthophosphate + Oxaloacetate (R00344, EC 6.4.1.1). Catalysed by pyruvate carboxylase: pyc (ING2D1G_1240).
Formate + Tetrahydrofolate => 10-Formyltetrahydrofolate. Tetrahydrofolate + Formate + ATP <=> ADP + Orthophosphate + 10-Formyltetrahydrofolate (R00943, EC 6.3.4.3). Catalysed by formate--tetrahydrofolate ligase: fhs (ING2D1G_0163).
10-Formyltetrahydrofolate => 5,10-Methenyltetrahydrofolate. 5,10-Methenyltetrahydrofolate + H2O <=> 10-Formyltetrahydrofolate + H+ (R01655, EC 3.5.4.9). Catalysed by methylenetetrahydrofolate dehydrogenase (NADP+) / methenyltetrahydrofolate cyclohydrolase: folD (ING2D1G_1462); methenyltetrahydrofolate cyclohydrolase: fchA (ING2D1G_0164).
5,10-Methenyltetrahydrofolate => 5,10-Methylenetetrahydrofolate. 5,10-Methylenetetrahydrofolate + NADP+ <=> 5,10-Methenyltetrahydrofolate + NADPH (R01220, EC 1.5.1.5). Catalysed by methylenetetrahydrofolate dehydrogenase (NADP+) / methenyltetrahydrofolate cyclohydrolase: folD.

[Modules complete in this genome]
Phosphate acetyltransferase-acetate kinase pathway, acetyl-CoA => acetate (M00579)
